Subunit: TMEM158
Organism: Homo sapiens

Predicted complexes listed under this subunit:
TMEM158, P4HTM, BTNL2 [hu.MAP3]